Organism: Elaeis guineensis
Source: MapMan bin assignment (PLAZA 5.0)

ER (ERQC) machinery (31):
p5.00_sc00001_p0242 p5.00_sc00005_p0098 p5.00_sc00007_p0282 p5.00_sc00009_p0093 p5.00_sc00009_p0110 p5.00_sc00009_p0136 p5.00_sc00019_p0092 p5.00_sc00025_p0077 p5.00_sc00025_p0084 p5.00_sc00033_p0022 p5.00_sc00036_p0205 p5.00_sc00039_p0067 p5.00_sc00044_p0047 p5.00_sc00046_p0026 p5.00_sc00050_p0011 p5.00_sc00060_p0075 p5.00_sc00063_p0090 p5.00_sc00072_p0039 p5.00_sc00083_p0097 p5.00_sc00104_p0053 p5.00_sc00105_p0002 p5.00_sc00121_p0012 p5.00_sc00121_p0053 p5.00_sc00130_p0044 p5.00_sc00130_p0046
p5.00_sc00139_p0025 p5.00_sc00177_p0017 p5.00_sc00276_p0005 p5.00_sc00364_p0007 p5.00_sc01296_p0002 p5.00_sc02691_p0001

Ribosome-associated chaperone activities (13):
p5.00_sc00002_p0459 p5.00_sc00011_p0022 p5.00_sc00032_p0125 p5.00_sc00046_p0010 p5.00_sc00094_p0052 p5.00_sc00094_p0053 p5.00_sc00172_p0012 p5.00_sc00177_p0030 p5.00_sc00189_p0026 p5.00_sc00360_p0018 p5.00_sc00486_p0004 p5.00_sc00839_p0002 p5.00_sc03688_p0001

Mitochondrial Hsp70 chaperone system (9):
p5.00_sc00004_p0060, p5.00_sc00049_p0140, p5.00_sc00421_p0002, p5.00_sc00016_p0195, p5.00_sc00002_p0296, p5.00_sc00080_p0018, p5.00_sc00081_p0024, p5.00_sc00004_p0023, p5.00_sc00002_p0295

Plastidial Hsp70 chaperone system (9):
p5.00_sc00001_p0651, p5.00_sc00004_p0201, p5.00_sc00006_p0022, p5.00_sc00019_p0107, p5.00_sc00019_p0108, p5.00_sc00034_p0183, p5.00_sc00044_p0007, p5.00_sc00271_p0012, p5.00_sc00349_p0003

Cytosolic Hsp70 chaperone system (27):
p5.00_sc00254_p0033, p5.00_sc02572_p0001, p5.00_sc00002_p0361, p5.00_sc00016_p0112, p5.00_sc00089_p0019, p5.00_sc00003_p0003, p5.00_sc01101_p0002, p5.00_sc00003_p0201, p5.00_sc00004_p0101, p5.00_sc00045_p0091, p5.00_sc00121_p0041, p5.00_sc00002_p0360, p5.00_sc00355_p0002, p5.00_sc00003_p0055, p5.00_sc00016_p0113, p5.00_sc00010_p0046, p5.00_sc00130_p0021, p5.00_sc01081_p0002, p5.00_sc00008_p0087, p5.00_sc00099_p0059, p5.00_sc00033_p0029, p5.00_sc00018_p0244, p5.00_sc00034_p0003, p5.00_sc00069_p0031, p5.00_sc03011_p0001,
p5.00_sc00213_p0043, p5.00_sc00065_p0046

Hsp90 chaperone system (15):
p5.00_sc00001_p0375, p5.00_sc00008_p0060, p5.00_sc00013_p0038, p5.00_sc00031_p0005, p5.00_sc00050_p0102, p5.00_sc00054_p0093, p5.00_sc00055_p0055, p5.00_sc00059_p0128, p5.00_sc00062_p0021, p5.00_sc00062_p0022, p5.00_sc00094_p0058, p5.00_sc00232_p0017, p5.00_sc00375_p0009, p5.00_sc03395_p0001, p5.00_sc14201_p0001

Hsp60 chaperone system (13):
p5.00_sc00018_p0181, p5.00_sc00023_p0203, p5.00_sc00035_p0148, p5.00_sc00036_p0053, p5.00_sc00064_p0079, p5.00_sc00075_p0044, p5.00_sc00089_p0015, p5.00_sc00089_p0016, p5.00_sc00094_p0019, p5.00_sc00140_p0002, p5.00_sc00181_p0022, p5.00_sc00185_p0008, p5.00_sc01293_p0001

SmallHsp holdase chaperone activities (29):
p5.00_sc00001_p0022, p5.00_sc00001_p0023, p5.00_sc00001_p0788, p5.00_sc00001_p0789, p5.00_sc00001_p0790, p5.00_sc00001_p0792, p5.00_sc00001_p0794, p5.00_sc00004_p0362, p5.00_sc00006_p0206, p5.00_sc00008_p0222, p5.00_sc00020_p0239, p5.00_sc00020_p0240, p5.00_sc00034_p0078, p5.00_sc00034_p0079, p5.00_sc00035_p0017, p5.00_sc00038_p0084, p5.00_sc00039_p0110, p5.00_sc00058_p0001, p5.00_sc00058_p0003, p5.00_sc00064_p0063, p5.00_sc00084_p0073, p5.00_sc00128_p0014, p5.00_sc00132_p0020, p5.00_sc00132_p0021, p5.00_sc00132_p0022,
p5.00_sc00406_p0007, p5.00_sc00410_p0002, p5.00_sc00606_p0006, p5.00_sc11815_p0001

MapMan bin: Protein homeostasis > protein quality control
Identifier: 19.1
Parent bin: Protein homeostasis
Child terms with annotated genes: Protein homeostasis > protein quality control > ER Quality Control (ERQC) machinery (31); Protein homeostasis > protein quality control > ribosome-associated chaperone activities (13); Protein homeostasis > protein quality control > mitochondrial Hsp70 chaperone system (9); Protein homeostasis > protein quality control > plastidial Hsp70 chaperone system (9); Protein homeostasis > protein quality control > cytosolic  Hsp70 chaperone system (27); Protein homeostasis > protein quality control > Hsp90 chaperone system (15); Protein homeostasis > protein quality control > Hsp60 chaperone system (13); Protein homeostasis > protein quality control > smallHsp holdase chaperone activities (29)
